L-glutamate biosynthesis via GLT pathway in Eremothecium cymbalariae DBVPG#7215

Class: Amino-acid biosynthesis. Proteins placed by automatic annotation (unreviewed entries).

Sub-pathway: L-glutamate from 2-oxoglutarate and L-glutamine (NAD(+) route)
Step 1 of 1: glutamate synthase (NADH) (EC 1.4.1.14). Genes: Ecym_4713 (G8JSL1)
  2 L-glutamate + NAD(+) = L-glutamine + 2-oxoglutarate + NADH + H(+) [RHEA:13753]
